EMBL GEMs Neptuniibacter caesariensis MED92: Purine metabolism
Organism: Neptuniibacter caesariensis MED92
3 reactions.
The model file names no subsystems; reactions are grouped by the subsystem or pathway that their identifiers have in BiGG, VMH, KEGG or MetaCyc, so a group may be only a fragment of its pathway.

reaction | equation | compartment | EC | gene rule | PMID
Allantoin transport in via proton symport | Allantoin [extracellular space] + H+ [extracellular space] <-> Allantoin [cytosol] + H+ [cytosol] | several | - | - | -
Deoxyadenosine kinase | ATP + Deoxyadenosine -> ADP + DAMP + H+ | cytosol | 2.7.1.76 | - | -
Deoxyguanosine kinase | ATP + Deoxyguanosine -> ADP + DGMP + H+ | cytosol | 2.7.1.113, 2.7.1.145, 2.7.1.74 | - | -